# Wnt signaling pathway - Rhagoletis zephyria (snowberry fruit fly)
KEGG pathway rze04310
Organism: Rhagoletis zephyria (snowberry fruit fly) (Eukaryotes > Animals > Insects > Diptera)
Projected from a reference pathway through KEGG orthologs, so not all of it need apply to this organism.
Class: Environmental Information Processing > Signal transduction

## Interactions and regulation (reference wiring, genes placed by orthology)
* Notum inhibits wg/108379186 [WNT5]/108378188 [WNT1].
* wg/108379186 [WNT5]/108378188 [WNT1] activates fz4 group (fz4, fz, fz3, 108366838 [FZD5_8], 108380953 [FZD5_8]) and arr.
* arr binds fz4 group.
* fz4 group acts indirectly on dsh.
* dsh inhibits 108382076 [GSK3B]/108357800 [GSK3B]/108358058 [GSK3B].
* dsh binds CkIIalpha/CkIIbeta.
* 108382076 [GSK3B]/108357800 [GSK3B]/108358058 [GSK3B] inhibits arm/108354907 [CTNNB1] by phosphorylation.
* 108366376 [PKA]/108367328 [PKA] binds Psn/108357363 [PSEN1].
* 108366376 [PKA]/108367328 [PKA] inhibits 108382076 [GSK3B]/108357800 [GSK3B]/108358058 [GSK3B].
* 108366376 [PKA]/108367328 [PKA] phosphorylates arm/108354907 [CTNNB1].
* Psn/108357363 [PSEN1] activates arm/108354907 [CTNNB1].
* CkIalpha binds Axn and arm/108354907 [CTNNB1].
* Axn binds 108367985 [CSNK1E]/108368808 [CSNK1E]/108380573 [CSNK1E], dsh, 108382076 [GSK3B]/108357800 [GSK3B]/108358058 [GSK3B], LOC108374536 and arm/108354907 [CTNNB1].
* LOC108374536 binds arm/108354907 [CTNNB1] and dsh.
* LOC108367575 inhibits arm/108354907 [CTNNB1].
* Tak1 phosphorylates nmo/108371472 [NLK].
* 108365777 [SIRT1] inhibits arm/108354907 [CTNNB1].
* pont/108368457 [RUVBL1] binds arm/108354907 [CTNNB1].
* shf/108363467 [WIF1] inhibits wg/108379186 [WNT5]/108378188 [WNT1].
* 108367701 [NKD] activates dsh.
* 108367701 [NKD] inhibits dsh.
* dsh acts indirectly on Mtl group (Mtl, Rac1, Rac2, RhoL, 108371770 [RAC1], 108383067 [RAC1]).
* dsh binds Vang and pk/esn.
* pk/esn binds Vang.
* Mtl group activates bsk/108355338 [JNK].
* LOC108374536 binds LOC108355214/LOC108357450.
* LOC108355214/LOC108357450 binds ebi/108353915 [TBL1].
* ebi/108353915 [TBL1] binds LOC108374536.
* ebi/108353915 [TBL1] ubiquitinates arm/108354907 [CTNNB1].
* 108374689 [SIAH1] binds arm/108354907 [CTNNB1].
* 108363492 [FBXW1_11] ubiquitinates arm/108354907 [CTNNB1].
* 108363492 [FBXW1_11] binds LOC108355214/LOC108357450.
* LOC108355214/LOC108357450 binds Cul1.
* Cul1 binds Roc1a group (Roc1a, LOC108368697, LOC108368698, 108382225 [RBX1]).
* Rho1/108379426 [RHOA]/108371783 [RHOA] acts indirectly on bsk/108355338 [JNK].
* Rho1/108379426 [RHOA]/108371783 [RHOA] dissociates from DAAM.
* DAAM binds dsh.
* fz4 group binds LOC108377245, Ror and drl/dnt.
* 108379186 [WNT5] activates fz4 group.
* fz4 group acts indirectly on norpA/108378913 [PLCB]/108359608 [PLCB].
* norpA/108378913 [PLCB]/108359608 [PLCB] is linked to 108380612 [CAMK2], CanA1 group (CanA1, Pp2B-14D, 108381950 [PPP3C], LOC108366165, LOC108373966) and inaC group (inaC, Pkc53E, 108376319 [PRKCA], 108370688 [PRKCA]) via Calcium cation.

## Genes
* 108378188: protein Wnt-1-like [K03209]
* wg (108357997): protein wingless isoform X1 [K03209]
* 108379186: protein Wnt-5a-like [K00444]
* Notum (108365179): palmitoleoyl-protein carboxylesterase NOTUM [K19882; EC 3.1.1.98]
* 108363467: protein shifted-like [K01691]
* shf (108363921): protein shifted isoform X1 [K01691]
* 108377205: LOW QUALITY PROTEIN: division abnormally delayed protein-like [K02306]
* rk (108358333): leucine-rich repeat-containing G-protein coupled receptor 4 isoform X1 [K08399]
* fz (108363910): frizzled [K02432]
* fz4 (108373257): frizzled-4 [K02354]
* 108366838: frizzled-2 [K02375]
* 108380953: frizzled-2 [K02375]
* fz3 (108359709): frizzled-3 [K04690]
* arr (108360536): low-density lipoprotein receptor-related protein 6 [K03068]
* 108367985: casein kinase I-like [K08960; EC 2.7.11.1]
* 108368808: discs overgrown protein kinase [K08960; EC 2.7.11.1]
* 108380573: casein kinase I-like [K08960; EC 2.7.11.1]
* dsh (108366857): segment polarity protein dishevelled [K02353]
* CkIIalpha (108357942): casein kinase II subunit alpha [K03097; EC 2.7.11.1]
* CkIIbeta (108366107): casein kinase II subunit beta isoform X1 [K03115]
* 108367701: protein naked cuticle-like isoform X1 [K03213]
* 108382076: glycogen synthase kinase-3-like [K03083; EC 2.7.11.26]
* 108357800: glycogen synthase kinase-3 beta-like [K03083; EC 2.7.11.26]
* 108358058: protein kinase 3-like isoform X1 [K03083; EC 2.7.11.26]
* arm (108368106): armadillo segment polarity protein isoform X1 [K02105]
* 108354907: armadillo segment polarity protein-like [K02105]
* Axn (108368919): axin isoform X1 [K02157]
* LOC108374536 (108374536): serine-rich adhesin for platelets-like [K02085]
* CkIalpha (108359733): casein kinase I [K08957; EC 2.7.11.1]
* LOC108367575 (108367575): AF4/FMR2 family member 4-like isoform X1 [K26471]
* Cby (108366106): protein chibby homolog 1 [K23402]
* 108375053: LOW QUALITY PROTEIN: colorectal mutant cancer protein-like [K26734]
* 108365777: NAD-dependent histone deacetylase Sir2-like [K11411; EC 2.3.1.286]
* 108373656: C-terminal-binding protein [K04496; EC 1.1.1.428]
* gro (108360506): protein groucho isoform X1 [K04497]
* 108382116: protein groucho-1-like [K04497]
* p120ctn (108354349): catenin delta-2 [K23491]
* 108366621: histone acetyltransferase p300-like [K04498; EC 2.3.1.48]
* 108365014: histone acetyltransferase p300-like isoform X1 [K04498; EC 2.3.1.48]
* 108368457: ruvB-like helicase 1 [K04499; EC 5.6.2.4]
* pont (108378570): ruvB-like helicase 1 isoform X1 [K04499; EC 5.6.2.4]
* 108369592: mothers against decapentaplegic homolog 4-like [K04501]
* Med (108364279): mothers against decapentaplegic homolog 4 isoform X1 [K04501]
* Smox (108364608): mothers against decapentaplegic homolog 3 [K23605]
* Tak1 (108370429): mitogen-activated protein kinase kinase kinase 7 isoform X1 [K04427; EC 2.7.11.25]
* nmo (108361433): serine/threonine-protein kinase NLK2 [K04468; EC 2.7.11.24]
* 108371472: LOW QUALITY PROTEIN: serine/threonine-protein kinase NLK2-like [K04468; EC 2.7.11.24]
* LOC108372613 (108372613): myc protein-like [K04377]
* Jra (108372977): transcription factor AP-1 [K04448]
* 108377262: G1/S-specific cyclin-D2-like [K10151]
* 108361682: LOW QUALITY PROTEIN: G1/S-specific cyclin-E2-like [K10151]
* Psn (108364854): presenilin homolog [K04505; EC 3.4.23.-]
* 108357363: presenilin-2-like [K04505; EC 3.4.23.-]
* 108366376: cAMP-dependent protein kinase catalytic subunit [K04345; EC 2.7.11.11]
* 108367328: cAMP-dependent protein kinase catalytic subunit-like [K04345; EC 2.7.11.11]
* 108374689: E3 ubiquitin-protein ligase sina [K04506; EC 2.3.2.27]
* LOC108355214 (108355214): S-phase kinase-associated protein 1-like [K03094]
* LOC108357450 (108357450): S-phase kinase-associated protein 1 [K03094]
* ebi (108360589): F-box-like/WD repeat-containing protein ebi [K04508]
* 108353915: F-box-like/WD repeat-containing protein TBL1Y [K04508]
* 108363492: beta-TrCP [K03362]
* Cul1 (108379281): cullin homolog 1 [K03347]
* Roc1a (108377436): RING-box protein 1A [K03868; EC 2.3.2.32]
* LOC108368697 (108368697): RING-box protein 1A-like [K03868; EC 2.3.2.32]
* LOC108368698 (108368698): RING-box protein 1A-like [K03868; EC 2.3.2.32]
* 108382225: RING-box protein 1A-like [K03868; EC 2.3.2.32]
* LOC108377245 (108377245): LOW QUALITY PROTEIN: glypican-4-like [K08110]
* Ror (108365661): tyrosine-protein kinase transmembrane receptor Ror isoform X1 [K05122; EC 2.7.10.1]
* drl (108358135): tyrosine-protein kinase Drl [K05128; EC 2.7.10.1]
* dnt (108358374): tyrosine-protein kinase Dnt [K05128; EC 2.7.10.1]
* Vang (108361103): vang-like protein 2 [K04510]
* pk (108368598): protein prickle [K04511]
* esn (108370342): protein espinas [K04511]
* DAAM (108362422): disheveled-associated activator of morphogenesis 1 isoform X1 [K04512]
* Rho1 (108360127): ras-like GTP-binding protein Rho1 [K04513]
* 108379426: ras-like GTP-binding protein Rho1 [K04513]
* 108371783: ras-like GTP-binding protein Rho1 [K04513]
* Mtl (108366526): ras-related C3 botulinum toxin substrate 1 [K04392]
* Rac1 (108376877): ras-related protein Rac1 [K04392]
* 108371770: ras-related C3 botulinum toxin substrate 1-like [K04392]
* 108383067: ras-related C3 botulinum toxin substrate 1-like [K04392]
* Rac2 (108364912): ras-related protein Rac1 [K04392]
* RhoL (108358981): ras-like GTP-binding protein RhoL [K04392]
* bsk (108368513): stress-activated protein kinase JNK [K04440; EC 2.7.11.24]
* 108355338: LOW QUALITY PROTEIN: stress-activated protein kinase JNK-like [K04440; EC 2.7.11.24]
* 108378913: 1-phosphatidylinositol 4,5-bisphosphate phosphodiesterase-like [K05858; EC 3.1.4.11]
* 108359608: 1-phosphatidylinositol 4,5-bisphosphate phosphodiesterase classes I and II-like [K05858; EC 3.1.4.11]
* norpA (108361775): 1-phosphatidylinositol 4,5-bisphosphate phosphodiesterase [K05858; EC 3.1.4.11]
* 108380612: calcium/calmodulin-dependent protein kinase type II alpha chain [K04515; EC 2.7.11.17]
* Pp2B-14D (108370532): serine/threonine-protein phosphatase 2B catalytic subunit 2 [K04348; EC 3.1.3.16]
* 108381950: serine/threonine-protein phosphatase 2B catalytic subunit 3-like [K04348; EC 3.1.3.16]
* LOC108366165 (108366165): serine/threonine-protein phosphatase 2B catalytic subunit 3 [K04348; EC 3.1.3.16]
* CanA1 (108354622): serine/threonine-protein phosphatase 2B catalytic subunit 1 [K04348; EC 3.1.3.16]
* LOC108373966 (108373966): calcineurin subunit B type 1 [K06268]
* inaC (108376287): protein kinase C, eye isozyme [K02677; EC 2.7.11.13]
* 108376319: protein kinase C, brain isozyme-like [K02677; EC 2.7.11.13]
* 108370688: calcium-dependent protein kinase C-like [K02677; EC 2.7.11.13]
* Pkc53E (108362129): protein kinase C, brain isozyme [K02677; EC 2.7.11.13]
